Purine nucleoside salvage in Armatimonas rosea

Class: Purine metabolism. Proteins placed by automatic annotation (unreviewed entries).

Member: purine-nucleoside phosphorylase (EC 2.4.2.1). Genes: HNQ39_002449 (A0A7W9W6J9), HNQ39_004292 (A0A7W9W8Q2)
  a purine D-ribonucleoside + phosphate = a purine nucleobase + alpha-D-ribose 1-phosphate [RHEA:19805]
